LOC_Os04g46060 targets
Oryza sativa Japonica Group, PlantRegMap

Genes with the motif in their promoter (347):
ChrSy.fgenesh.gene.66, CWZF3, GA20OX3, LOC_Os01g02170, LOC_Os01g03830, LOC_Os01g04280, LOC_Os01g04560, LOC_Os01g06510, LOC_Os01g11190, LOC_Os01g11580, LOC_Os01g12280, LOC_Os01g15780, LOC_Os01g15790, LOC_Os01g16560, LOC_Os01g18320, LOC_Os01g18490, LOC_Os01g24370, LOC_Os01g24980, LOC_Os01g31380, LOC_Os01g34374, LOC_Os01g34390, LOC_Os01g35800, LOC_Os01g35860, LOC_Os01g38330, LOC_Os01g43670,
LOC_Os01g49310, LOC_Os01g49960, LOC_Os01g52450, LOC_Os01g56220, LOC_Os01g58240, LOC_Os01g58500, LOC_Os01g58510, LOC_Os01g59540, LOC_Os01g60920, LOC_Os01g61240, LOC_Os01g61510, LOC_Os01g61940, LOC_Os01g65080, LOC_Os01g70060, LOC_Os01g71130, LOC_Os01g71620, LOC_Os01g73730, LOC_Os01g73890, LOC_Os01g74020, LOC_Os02g02740, LOC_Os02g03530, LOC_Os02g03930, LOC_Os02g04520, LOC_Os02g05100, LOC_Os02g05630,
LOC_Os02g05840, LOC_Os02g05920, LOC_Os02g06670, LOC_Os02g06930, LOC_Os02g07150, LOC_Os02g09840, LOC_Os02g09960, LOC_Os02g11020, LOC_Os02g15700, LOC_Os02g19090, LOC_Os02g20460, LOC_Os02g27150, LOC_Os02g30300, LOC_Os02g30530, LOC_Os02g38480, LOC_Os02g41540, LOC_Os02g42340, LOC_Os02g43210, LOC_Os02g43400, LOC_Os02g44500, LOC_Os02g45890, LOC_Os02g47430, LOC_Os02g48910, LOC_Os02g49200, LOC_Os02g52890,
LOC_Os02g53020, LOC_Os02g56650, LOC_Os03g02762, LOC_Os03g03180, LOC_Os03g16709, LOC_Os03g17250, LOC_Os03g21720, LOC_Os03g26000, LOC_Os03g27050, LOC_Os03g29410, LOC_Os03g43000, LOC_Os03g43790, LOC_Os03g43850, LOC_Os03g45180, LOC_Os03g45570, LOC_Os03g47252, LOC_Os03g47280, LOC_Os03g51440, LOC_Os03g51479, LOC_Os03g51750, LOC_Os03g52650, LOC_Os03g53190, LOC_Os03g56440, LOC_Os03g56450, LOC_Os03g56904,
LOC_Os03g57210, LOC_Os03g60820, LOC_Os03g61060, LOC_Os03g61100, LOC_Os03g61490, LOC_Os03g61500, LOC_Os03g61530, LOC_Os03g62130, LOC_Os04g01030, LOC_Os04g01570, LOC_Os04g01910, LOC_Os04g03920, LOC_Os04g10340, LOC_Os04g16530, LOC_Os04g19960, LOC_Os04g22860, LOC_Os04g23410, LOC_Os04g24640, LOC_Os04g30170, LOC_Os04g30180, LOC_Os04g30890, LOC_Os04g30900, LOC_Os04g31240, LOC_Os04g32420, LOC_Os04g33420,
LOC_Os04g34370, LOC_Os04g34940, LOC_Os04g35160, LOC_Os04g35530, LOC_Os04g37790, LOC_Os04g42770, LOC_Os04g43500, LOC_Os04g43850, LOC_Os04g45930, LOC_Os04g46050, LOC_Os04g46290, LOC_Os04g47630, LOC_Os04g54830, LOC_Os05g04640, LOC_Os05g12790, LOC_Os05g13350, LOC_Os05g18780, LOC_Os05g19090, LOC_Os05g20630, LOC_Os05g26080, LOC_Os05g29790, LOC_Os05g30630, LOC_Os05g31140, LOC_Os05g32430, LOC_Os05g32860,
LOC_Os05g34390, LOC_Os05g34680, LOC_Os05g35180, LOC_Os05g38030, LOC_Os05g46630, LOC_Os05g46640, LOC_Os05g46700, LOC_Os05g47660, LOC_Os05g49050, LOC_Os05g50920, LOC_Os06g01860, LOC_Os06g03440, LOC_Os06g05710, LOC_Os06g06360, LOC_Os06g06990, LOC_Os06g09920, LOC_Os06g12680, LOC_Os06g13160, LOC_Os06g13350, LOC_Os06g13360, LOC_Os06g13490, LOC_Os06g14540, LOC_Os06g18800, LOC_Os06g19020, LOC_Os06g19790,
LOC_Os06g22640, LOC_Os06g24090, LOC_Os06g25460, LOC_Os06g28600, LOC_Os06g28890, LOC_Os06g29270, LOC_Os06g29540, LOC_Os06g34010, LOC_Os06g36460, LOC_Os06g43420, LOC_Os06g44140, LOC_Os06g44650, LOC_Os06g50520, LOC_Os06g51050, LOC_Os07g02120, LOC_Os07g02890, LOC_Os07g03240, LOC_Os07g04770, LOC_Os07g07370, LOC_Os07g07400, LOC_Os07g08910, LOC_Os07g09080, LOC_Os07g09630, LOC_Os07g11170, LOC_Os07g13900,
LOC_Os07g14000, LOC_Os07g18830, LOC_Os07g19310, LOC_Os07g22380, LOC_Os07g25360, LOC_Os07g25410, LOC_Os07g28590, LOC_Os07g28960, LOC_Os07g33530, LOC_Os07g34220, LOC_Os07g34400, LOC_Os07g37300, LOC_Os07g39490, LOC_Os07g41350, LOC_Os07g42000, LOC_Os07g43360, LOC_Os07g43850, LOC_Os07g43860, LOC_Os07g44460, LOC_Os07g44860, LOC_Os07g45550, LOC_Os07g46030, LOC_Os07g47201, LOC_Os07g47530, LOC_Os08g01950,
LOC_Os08g01960, LOC_Os08g05340, LOC_Os08g05590, LOC_Os08g11490, LOC_Os08g13870, LOC_Os08g13980, LOC_Os08g14810, LOC_Os08g21900, LOC_Os08g23000, LOC_Os08g23270, LOC_Os08g26030, LOC_Os08g27740, LOC_Os08g27950, LOC_Os08g28660, LOC_Os08g28770, LOC_Os08g28860, LOC_Os08g29580, LOC_Os08g31410, LOC_Os08g31840, LOC_Os08g33450, LOC_Os08g35480, LOC_Os08g39120, LOC_Os08g42060, LOC_Os08g44150, LOC_Os08g44590,
LOC_Os09g04600, LOC_Os09g04880, LOC_Os09g07440, LOC_Os09g12200, LOC_Os09g12560, LOC_Os09g19780, LOC_Os09g21250, LOC_Os09g23410, LOC_Os09g28000, LOC_Os09g28670, LOC_Os09g28860, LOC_Os09g29090, LOC_Os09g30290, LOC_Os10g01110, LOC_Os10g06710, LOC_Os10g11034, LOC_Os10g12160, LOC_Os10g17940, LOC_Os10g20120, LOC_Os10g20160, LOC_Os10g28760, LOC_Os10g32840, LOC_Os10g33040, LOC_Os10g33500, LOC_Os10g34940,
LOC_Os10g37920, LOC_Os10g39720, LOC_Os10g39730, LOC_Os11g05240, LOC_Os11g05760, LOC_Os11g06170, LOC_Os11g07450, LOC_Os11g11262, LOC_Os11g12050, LOC_Os11g12330, LOC_Os11g18382, LOC_Os11g18520, LOC_Os11g23050, LOC_Os11g24810, LOC_Os11g25380, LOC_Os11g28830, LOC_Os11g29274, LOC_Os11g30770, LOC_Os11g31610, LOC_Os11g32000, LOC_Os11g33942, LOC_Os11g35030, LOC_Os11g35410, LOC_Os11g35756, LOC_Os11g38510,
LOC_Os11g39830, LOC_Os11g40284, LOC_Os11g40500, LOC_Os11g43220, LOC_Os11g43410, LOC_Os11g47630, LOC_Os11g47740, LOC_Os12g01150, LOC_Os12g02430, LOC_Os12g04890, LOC_Os12g05151, LOC_Os12g05480, LOC_Os12g06220, LOC_Os12g07620, LOC_Os12g07760, LOC_Os12g09230, LOC_Os12g09580, LOC_Os12g13050, LOC_Os12g14570, LOC_Os12g16510, LOC_Os12g16540, LOC_Os12g19960, LOC_Os12g20260, LOC_Os12g21710, LOC_Os12g22060,
LOC_Os12g23260, LOC_Os12g23700, LOC_Os12g24640, LOC_Os12g28050, LOC_Os12g28080, LOC_Os12g31100, LOC_Os12g31110, LOC_Os12g32680, LOC_Os12g32710, LOC_Os12g32790, LOC_Os12g32880, LOC_Os12g33160, LOC_Os12g34290, LOC_Os12g36720, LOC_Os12g36730, LOC_Os12g37600, LOC_Os12g37980, LOC_Os12g38650, LOC_Os12g39120, LOC_Os12g40570, LOC_Os12g41640, LOC_Os12g43550
